Organism: Brassica oleracea
Source: MapMan bin assignment (PLAZA 5.0)

Genes assigned to this bin (2):
- BolC1t02610H
- BolC1t04696H

MapMan bin: Protein homeostasis > ubiquitin-proteasome system > N-degron pathways > Ac/N-degron pathway > Doa10 E3 ubiquitin ligase complex > E2 ubiquitin-conjugating component Ubc32
Identifier: 19.2.1.1.1.2
Parent bin: Protein homeostasis > ubiquitin-proteasome system > N-degron pathways > Ac/N-degron pathway > Doa10 E3 ubiquitin ligase complex
